Pathway: Biosynthesis of unsaturated fatty acids - Chaetura pelagica (chimney swift)
KEGG pathway cpea01040
Organism: Chaetura pelagica (chimney swift) (Eukaryotes > Animals > Birds > other Neoaves)
The steps and any description are KEGG's general ones. This genome's genes are matched to them by orthology.
Class: Metabolism > Lipid metabolism

## beta-Oxidation, peroxisome, VLCFA (module M00861, complete in this genome)
1) (6Z,9Z,12Z,15Z,18Z,21Z)-Tetracosahexaenoyl-CoA => (2E,6Z,9Z,12Z,15Z,18Z,21Z)-Tetracosaheptaenoyl-CoA. (6Z,9Z,12Z,15Z,18Z,21Z)-Tetracosahexaenoyl-CoA + Oxygen <=> (2E,6Z,9Z,12Z,15Z,18Z,21Z)-Tetracosaheptaenoyl-CoA + Hydrogen peroxide (R07934, EC 1.3.3.6). Catalysed by acyl-CoA oxidase: ACOX3 (104391049), ACOX1 (104393238).
2) (2E,6Z,9Z,12Z,15Z,18Z,21Z)-Tetracosaheptaenoyl-CoA => (3R,6Z,9Z,12Z,15Z,18Z,21Z)-3-Hydroxytetracosahexaenoyl-CoA. (3R,6Z,9Z,12Z,15Z,18Z,21Z)-3-Hydroxytetracosahexaenoyl-CoA <=> (2E,6Z,9Z,12Z,15Z,18Z,21Z)-Tetracosaheptaenoyl-CoA + H2O (R07935, EC 4.2.1.119). Catalysed by (3R)-3-hydroxyacyl-CoA dehydrogenase / 3a,7a,12a-trihydroxy-5b-cholest-24-enoyl-CoA hydratase / enoyl-CoA hydratase 2: HSD17B4 (104392915).
3) (3R,6Z,9Z,12Z,15Z,18Z,21Z)-3-Hydroxytetracosahexaenoyl-CoA => (6Z,9Z,12Z,15Z,18Z,21Z)-3-Oxotetracosahexaenoyl-CoA. (3R,6Z,9Z,12Z,15Z,18Z,21Z)-3-Hydroxytetracosahexaenoyl-CoA + NAD+ <=> (6Z,9Z,12Z,15Z,18Z,21Z)-3-Oxotetracosahexaenoyl-CoA + NADH + H+ (R07936, EC 1.1.1.-). Catalysed by (3R)-3-hydroxyacyl-CoA dehydrogenase / 3a,7a,12a-trihydroxy-5b-cholest-24-enoyl-CoA hydratase / enoyl-CoA hydratase 2: HSD17B4.
4) (6Z,9Z,12Z,15Z,18Z,21Z)-3-Oxotetracosahexaenoyl-CoA => (4Z,7Z,10Z,13Z,16Z,19Z)-Docosahexaenoyl-CoA. (4Z,7Z,10Z,13Z,16Z,19Z)-Docosahexaenoyl-CoA + Acetyl-CoA <=> CoA + (6Z,9Z,12Z,15Z,18Z,21Z)-3-Oxotetracosahexaenoyl-CoA (R07937, EC 2.3.1.16, 2.3.1.176). Catalysed by acetyl-CoA acyltransferase 1: ACAA1 (104396173); sterol carrier protein 2: SCP2 (104385168).
5) New starting compound: (6Z,9Z,12Z,15Z,18Z)-Tetracosapentaenoyl-CoA => (2E,6Z,9Z,12Z,15Z,18Z)-Tetracosahexaenoyl-CoA. (6Z,9Z,12Z,15Z,18Z)-Tetracosapentaenoyl-CoA + Oxygen <=> (2E,6Z,9Z,12Z,15Z,18Z)-Tetracosahexaenoyl-CoA + Hydrogen peroxide (R07950, EC 1.3.3.6). Catalysed by acyl-CoA oxidase: ACOX3, ACOX1.
6) (2E,6Z,9Z,12Z,15Z,18Z)-Tetracosahexaenoyl-CoA => (3R,6Z,9Z,12Z,15Z,18Z)-3-Hydroxytetracosapentaenoyl-CoA. (3R,6Z,9Z,12Z,15Z,18Z)-3-Hydroxytetracosapentaenoyl-CoA <=> (2E,6Z,9Z,12Z,15Z,18Z)-Tetracosahexaenoyl-CoA + H2O (R07951, EC 4.2.1.119). Catalysed by (3R)-3-hydroxyacyl-CoA dehydrogenase / 3a,7a,12a-trihydroxy-5b-cholest-24-enoyl-CoA hydratase / enoyl-CoA hydratase 2: HSD17B4.
7) (3R,6Z,9Z,12Z,15Z,18Z)-3-Hydroxytetracosapentaenoyl-CoA => (6Z,9Z,12Z,15Z,18Z)-3-Oxotetracosapentaenoyl-CoA. (3R,6Z,9Z,12Z,15Z,18Z)-3-Hydroxytetracosapentaenoyl-CoA + NAD+ <=> (6Z,9Z,12Z,15Z,18Z)-3-Oxotetracosapentaenoyl-CoA + NADH + H+ (R07952, EC 1.1.1.-). Catalysed by (3R)-3-hydroxyacyl-CoA dehydrogenase / 3a,7a,12a-trihydroxy-5b-cholest-24-enoyl-CoA hydratase / enoyl-CoA hydratase 2: HSD17B4.
8) (6Z,9Z,12Z,15Z,18Z)-3-Oxotetracosapentaenoyl-CoA => (4Z,7Z,10Z,13Z,16Z)-Docosapentaenoyl-CoA. (4Z,7Z,10Z,13Z,16Z)-Docosapentaenoyl-CoA + Acetyl-CoA <=> CoA + (6Z,9Z,12Z,15Z,18Z)-3-Oxotetracosapentaenoyl-CoA (R07953, EC 2.3.1.16, 2.3.1.176). Catalysed by acetyl-CoA acyltransferase 1: ACAA1; sterol carrier protein 2: SCP2.

## Further reactions
(4Z,7Z,10Z,13Z,16Z,19Z)-Docosahexaenoyl-CoA => (4Z,7Z,10Z,13Z,16Z,19Z)-Docosahexaenoic acid. (4Z,7Z,10Z,13Z,16Z,19Z)-Docosahexaenoyl-CoA + H2O <=> CoA + (4Z,7Z,10Z,13Z,16Z,19Z)-Docosahexaenoic acid (R08180, EC 3.1.2.2). Catalysed by acyl-coenzyme A thioesterase 1/2/4: 104390437, 104390586, 104390587, 104390588, 104390589.
Palmitoyl-CoA => Hexadecanoic acid. Palmitoyl-CoA + H2O <=> CoA + Hexadecanoic acid (R01274, EC 3.1.2.2). Catalysed by acyl-coenzyme A thioesterase 1/2/4: 104390437, 104390586, 104390587, 104390588, 104390589; acyl-coenzyme A thioesterase 7: ACOT7 (104395501).
Palmitoyl-CoA => 3-Oxostearoyl-CoA + CO2 + CoA. Malonyl-CoA + Palmitoyl-CoA <=> 3-Oxostearoyl-CoA + CoA + CO2 (R07758, EC 2.3.1.199). Catalysed by elongation of very long chain fatty acids protein 6: 104391503, ELOVL6 (104394502).
3-Oxostearoyl-CoA + NADPH + H+ => NADP+ + 3-Hydroxyoctadecanoyl-CoA. 3-Oxostearoyl-CoA + NADPH + H+ <=> 3-Hydroxyoctadecanoyl-CoA + NADP+ (R07759, EC 1.1.1.330). Catalysed by 17beta-estradiol 17-dehydrogenase / very-long-chain 3-oxoacyl-CoA reductase: HSD17B12 (104390444).
3-Hydroxyoctadecanoyl-CoA => (2E)-Octadecenoyl-CoA. 3-Hydroxyoctadecanoyl-CoA <=> (2E)-Octadecenoyl-CoA + H2O (R07760, EC 4.2.1.134). Catalysed by very-long-chain (3R)-3-hydroxyacyl-CoA dehydratase: HACD3 (104386684), HACD2 (104387451), HACD1 (104391852), HACD4 (104398335).
NADPH + H+ + (2E)-Octadecenoyl-CoA => Stearoyl-CoA. (2E)-Octadecenoyl-CoA + NADPH + H+ <=> Stearoyl-CoA + NADP+ (R07761, EC 1.3.1.93). Catalysed by very-long-chain enoyl-CoA reductase: 104391562, TECR (104396866).
Stearoyl-CoA => Oleoyl-CoA. Stearoyl-CoA + 2 Ferrocytochrome b5 + Oxygen + 2 H+ <=> Oleoyl-CoA + 2 Ferricytochrome b5 + 2 H2O (R02222, EC 1.14.19.1). Catalysed by stearoyl-CoA desaturase (Delta-9 desaturase): SCD5 (104385426), SCD (104391486).
Oleoyl-CoA => (9Z)-Octadecenoic acid. Oleoyl-CoA + H2O <=> CoA + (9Z)-Octadecenoic acid (R08176, EC 3.1.2.2). Catalysed by acyl-coenzyme A thioesterase 1/2/4: 104390437, 104390586, 104390587, 104390588, 104390589; acyl-coenzyme A thioesterase 7: ACOT7.
Linoleoyl-CoA => gamma-Linolenoyl-CoA. Linoleoyl-CoA + 2 Ferrocytochrome b5 + Oxygen + 2 H+ <=> gamma-Linolenoyl-CoA + 2 Ferricytochrome b5 + 2 H2O (R03814, EC 1.14.19.3). Catalysed by acyl-CoA 6-desaturase (Delta-6 desaturase): FADS2 (104397494).
gamma-Linolenoyl-CoA => (6Z,9Z,12Z)-Octadecatrienoic acid. gamma-Linolenoyl-CoA + H2O <=> CoA + (6Z,9Z,12Z)-Octadecatrienoic acid (R08181, EC 3.1.2.2). Catalysed by acyl-coenzyme A thioesterase 1/2/4: 104390437, 104390586, 104390587, 104390588, 104390589; acyl-coenzyme A thioesterase 7: ACOT7.
Linoleoyl-CoA => Linoleate. Linoleoyl-CoA + H2O <=> CoA + Linoleate (R08177, EC 3.1.2.2). Catalysed by acyl-coenzyme A thioesterase 1/2/4: 104390437, 104390586, 104390587, 104390588, 104390589; acyl-coenzyme A thioesterase 7: ACOT7.
(9Z,12Z,15Z)-Octadecatrienoyl-CoA => (6Z,9Z,12Z,15Z)-Octadecatetraenoyl-CoA. (9Z,12Z,15Z)-Octadecatrienoyl-CoA + 2 Ferrocytochrome b5 + Oxygen + 2 H+ <=> (6Z,9Z,12Z,15Z)-Octadecatetraenoyl-CoA + 2 Ferricytochrome b5 + 2 H2O (R07933, EC 1.14.19.3). Catalysed by acyl-CoA 6-desaturase (Delta-6 desaturase): FADS2.
(9Z,12Z,15Z)-Octadecatrienoyl-CoA => (9Z,12Z,15Z)-Octadecatrienoic acid. (9Z,12Z,15Z)-Octadecatrienoyl-CoA + H2O <=> CoA + (9Z,12Z,15Z)-Octadecatrienoic acid (R08178, EC 3.1.2.2). Catalysed by acyl-coenzyme A thioesterase 1/2/4: 104390437, 104390586, 104390587, 104390588, 104390589; acyl-coenzyme A thioesterase 7: ACOT7.
Oleoyl-CoA => (6Z,9Z)-Octadecadienoyl-CoA. Oleoyl-CoA + 2 Ferrocytochrome b5 + Oxygen + 2 H+ <=> (6Z,9Z)-Octadecadienoyl-CoA + 2 Ferricytochrome b5 + 2 H2O (R12167, EC 1.14.19.3). Catalysed by acyl-CoA 6-desaturase (Delta-6 desaturase): FADS2.
Stearoyl-CoA => Octadecanoic acid. Stearoyl-CoA + H2O <=> CoA + Octadecanoic acid (R08174, EC 3.1.2.2). Catalysed by acyl-coenzyme A thioesterase 1/2/4: 104390437, 104390586, 104390587, 104390588, 104390589; acyl-coenzyme A thioesterase 7: ACOT7.
Eicosanoyl-CoA => Icosanoic acid. Eicosanoyl-CoA + H2O <=> CoA + Icosanoic acid (R08175, EC 3.1.2.2). Catalysed by acyl-coenzyme A thioesterase 1/2/4: 104390437, 104390586, 104390587, 104390588, 104390589.
(9Z,12Z,15Z,18Z,21Z)-Tetracosapentaenoyl-CoA => (6Z,9Z,12Z,15Z,18Z,21Z)-Tetracosahexaenoyl-CoA. (9Z,12Z,15Z,18Z,21Z)-Tetracosapentaenoyl-CoA + 2 Ferrocytochrome b5 + Oxygen + 2 H+ <=> (6Z,9Z,12Z,15Z,18Z,21Z)-Tetracosahexaenoyl-CoA + 2 Ferricytochrome b5 + 2 H2O (R11110, EC 1.14.19.3). Catalysed by acyl-CoA 6-desaturase (Delta-6 desaturase): FADS2.
(9Z,12Z,15Z,18Z)-Tetracosatetraenoyl-CoA => (6Z,9Z,12Z,15Z,18Z)-Tetracosapentaenoyl-CoA. (9Z,12Z,15Z,18Z)-Tetracosatetraenoyl-CoA + 2 Ferrocytochrome b5 + Oxygen + 2 H+ <=> (6Z,9Z,12Z,15Z,18Z)-Tetracosapentaenoyl-CoA + 2 Ferricytochrome b5 + 2 H2O (R11111, EC 1.14.19.3). Catalysed by acyl-CoA 6-desaturase (Delta-6 desaturase): FADS2.
Icosenoyl-CoA => (8Z,11Z)-Icosadienoyl-CoA. Icosenoyl-CoA + 2 Ferrocytochrome b5 + Oxygen + 2 H+ <=> (8Z,11Z)-Icosadienoyl-CoA + 2 Ferricytochrome b5 + 2 H2O (R12168, EC 1.14.19.3). Catalysed by acyl-CoA 6-desaturase (Delta-6 desaturase): FADS2.
(8Z,11Z)-Icosadienoyl-CoA => (5Z,8Z,11Z)-Icosatrienoyl-CoA. (8Z,11Z)-Icosadienoyl-CoA + 2 Ferrocytochrome b5 + Oxygen + 2 H+ <=> (5Z,8Z,11Z)-Icosatrienoyl-CoA + 2 Ferricytochrome b5 + 2 H2O (R12169, EC 1.14.19.44). Catalysed by acyl-CoA (8-3)-desaturase (Delta-5 desaturase): 104397472, 104397492, FADS1 (104397493).
(11Z,14Z,17Z)-Icosatrienoyl-CoA => (8Z,11Z,14Z,17Z)-Icosatetraenoyl-CoA. (11Z,14Z,17Z)-Icosatrienoyl-CoA + 2 Ferrocytochrome b5 + Oxygen + 2 H+ <=> (8Z,11Z,14Z,17Z)-Icosatetraenoyl-CoA + 2 Ferricytochrome b5 + 2 H2O (R12170, EC 1.14.19.3). Catalysed by acyl-CoA 6-desaturase (Delta-6 desaturase): FADS2.
(8Z,11Z,14Z,17Z)-Icosatetraenoyl-CoA => (5Z,8Z,11Z,14Z,17Z)-Icosapentaenoyl-CoA. (8Z,11Z,14Z,17Z)-Icosatetraenoyl-CoA + 2 Ferrocytochrome b5 + Oxygen + 2 H+ <=> (5Z,8Z,11Z,14Z,17Z)-Icosapentaenoyl-CoA + 2 Ferricytochrome b5 + 2 H2O (R11060, EC 1.14.19.44). Catalysed by acyl-CoA (8-3)-desaturase (Delta-5 desaturase): 104397472, 104397492, FADS1.
(5Z,8Z,11Z,14Z,17Z)-Icosapentaenoyl-CoA => (5Z,8Z,11Z,14Z,17Z)-Icosapentaenoic acid. (5Z,8Z,11Z,14Z,17Z)-Icosapentaenoyl-CoA + H2O <=> CoA + (5Z,8Z,11Z,14Z,17Z)-Icosapentaenoic acid (R08179, EC 3.1.2.2). Catalysed by acyl-coenzyme A thioesterase 1/2/4: 104390437, 104390586, 104390587, 104390588, 104390589.
(11Z,14Z)-Icosadienoyl-CoA => 8,11,14-Eicosatrienoyl-CoA. (11Z,14Z)-Icosadienoyl-CoA + 2 Ferrocytochrome b5 + Oxygen + 2 H+ <=> 8,11,14-Eicosatrienoyl-CoA + 2 Ferricytochrome b5 + 2 H2O (R12171, EC 1.14.19.3). Catalysed by acyl-CoA 6-desaturase (Delta-6 desaturase): FADS2.
8,11,14-Eicosatrienoyl-CoA => Dihomo-gamma-linolenate. 8,11,14-Eicosatrienoyl-CoA + H2O <=> CoA + Dihomo-gamma-linolenate (R08182, EC 3.1.2.2). Catalysed by acyl-coenzyme A thioesterase 1/2/4: 104390437, 104390586, 104390587, 104390588, 104390589.
8,11,14-Eicosatrienoyl-CoA => Arachidonyl-CoA. 8,11,14-Eicosatrienoyl-CoA + 2 Ferrocytochrome b5 + Oxygen + 2 H+ <=> Arachidonyl-CoA + 2 Ferricytochrome b5 + 2 H2O (R11059, EC 1.14.19.44). Catalysed by acyl-CoA (8-3)-desaturase (Delta-5 desaturase): 104397472, 104397492, FADS1.
Arachidonyl-CoA => Arachidonate. Arachidonyl-CoA + H2O <=> CoA + Arachidonate (R08183, EC 3.1.2.2). Catalysed by acyl-coenzyme A thioesterase 1/2/4: 104390437, 104390586, 104390587, 104390588, 104390589.
Palmitoyl-CoA => Sapienoyl-CoA. Palmitoyl-CoA + 2 Ferrocytochrome b5 + Oxygen + 2 H+ <=> Sapienoyl-CoA + 2 Ferricytochrome b5 + 2 H2O (R12172, EC 1.14.19.3). Catalysed by acyl-CoA 6-desaturase (Delta-6 desaturase): FADS2.
Palmitoyl-CoA => Palmitoleoyl-CoA. Palmitoyl-CoA + 2 Ferrocytochrome b5 + Oxygen + 2 H+ <=> Palmitoleoyl-CoA + 2 Ferricytochrome b5 + 2 H2O (R12173, EC 1.14.19.1). Catalysed by stearoyl-CoA desaturase (Delta-9 desaturase): SCD5, SCD.

## Other genes on the map
ELOVL5 (104390094): elongation of very long chain fatty acids protein 5 [K10244; EC 2.3.1.199]
ELOVL2 (104391606): elongation of very long chain fatty acids protein 2 [K10205; EC 2.3.1.199]
104393367: bile acid-CoA:amino acid N-acyltransferase-like [K00659; EC 2.3.1.65, 3.1.2.27, 3.1.2.2]
ELOVL4 (104393675): elongation of very long chain fatty acids protein 4 [K10249; EC 2.3.1.199]
104395237: elongation of very long chain fatty acids protein 4-like [K10249; EC 2.3.1.199]
ELOVL7 (104395635): elongation of very long chain fatty acids protein 7 [K10250; EC 2.3.1.199]
ELOVL1 (104396711): elongation of very long chain fatty acids protein 1 isoform X1 [K10247; EC 2.3.1.199]

## Compounds on the reference map, across all species
Palmitoyl-CoA; Arachidonate; Hexadecanoic acid; Stearoyl-CoA; Oleoyl-CoA; (9Z)-Octadecenoic acid; Oleoyl-[acyl-carrier protein]; Octadecanoic acid; Linoleate; Eicosanoyl-CoA; Linoleoyl-CoA; Arachidonyl-CoA; gamma-Linolenoyl-CoA; Dihomo-gamma-linolenate; 8,11,14-Eicosatrienoyl-CoA; Octadecanoyl-[acyl-carrier protein]; Hexadecanoyl-[acp]; Icosanoic acid; (6Z,9Z,12Z)-Octadecatrienoic acid; (9Z,12Z,15Z)-Octadecatrienoic acid; (5Z,8Z,11Z,14Z,17Z)-Icosapentaenoic acid; (4Z,7Z,10Z,13Z,16Z,19Z)-Docosahexaenoic acid; Docosanoic acid; Erucic acid; Tetracosanoic acid; (15Z)-Tetracosenoic acid; Linoleoyl-[acyl-carrier protein]; alpha-Linolenoyl-ACP; (9Z,12Z,15Z)-Octadecatrienoyl-CoA; (6Z,9Z,12Z,15Z)-Octadecatetraenoyl-CoA; (8Z,11Z,14Z,17Z)-Icosatetraenoyl-CoA; (5Z,8Z,11Z,14Z,17Z)-Icosapentaenoyl-CoA; (7Z,10Z,13Z,16Z,19Z)-Docosapentaenoyl-CoA; (9Z,12Z,15Z,18Z,21Z)-Tetracosapentaenoyl-CoA; (6Z,9Z,12Z,15Z,18Z,21Z)-Tetracosahexaenoyl-CoA; (4Z,7Z,10Z,13Z,16Z,19Z)-Docosahexaenoyl-CoA; (7Z,10Z,13Z,16Z)-Docosatetraenoyl-CoA; (9Z,12Z,15Z,18Z)-Tetracosatetraenoyl-CoA; (6Z,9Z,12Z,15Z,18Z)-Tetracosapentaenoyl-CoA; (4Z,7Z,10Z,13Z,16Z)-Docosapentaenoyl-CoA; (11Z,14Z,17Z)-Icosatrienoyl-CoA; (11Z,14Z)-Icosadienoyl-CoA; (7Z,10Z,13Z,16Z,19Z)-Docosapentaenoic acid; Icosatrienoic acid; Icosadienoic acid; Icosenoic acid; Adrenic acid; Docosanoyl-CoA; Tetracosanoyl-CoA; Icosenoyl-CoA; Docosenoyl-CoA; Tetracosenoyl-CoA; (13Z,16Z)-Docosadienoic acid; (13Z,16Z)-Docosadienoyl-CoA; Ximenoyl-CoA; Palmitoleoyl-CoA; Cerotoyl-CoA; Montanoyl-CoA; (6Z,9Z)-Octadecadienoyl-CoA; (8Z,11Z)-Icosadienoyl-CoA; (5Z,8Z,11Z)-Icosatrienoyl-CoA; (7Z,10Z,13Z)-Docosatrienoyl-CoA; Sapienoyl-CoA; cis-Vaccenoyl-CoA; Paullinoyl-CoA; (11Z,14Z,17Z,20Z,23Z)-Hexacosapentaenoyl-CoA; (13Z,16Z,19Z,22Z,25Z)-Octacosapentaenoyl-CoA; (8Z,11Z,14Z,17Z,20Z,23Z)-Hexacosahexaenoyl-CoA; (10Z,13Z,16Z,19Z,22Z,25Z)-Octacosahexaenoyl-CoA; (11Z,14Z,17Z,20Z)-Hexacosatetraenoyl-CoA; (13Z,16Z,19Z,22Z)-Octacosatetraenoyl-CoA; (8Z,11Z,14Z,17Z,20Z)-Hexacosapentaenoyl-CoA; (10Z,13Z,16Z,19Z,22Z)-Octacosapentaenoyl-CoA; (6Z,9Z)-Hexadecadienoyl-CoA

## Modules complete in this genome
Fatty acid elongation in endoplasmic reticulum (M00415)
beta-Oxidation, peroxisome, VLCFA (M00861)
